Organism: Utricularia gibba
Source: MapMan bin assignment (PLAZA 5.0)

Large subunit beta (1):
unitig_21.g20296

Medium subunit mu (1):
unitig_736.g22773

Small subunit sigma (1):
unitig_8.g3431

MapMan bin: Vesicle trafficking > post-Golgi trafficking > clathrin coated vesicle (CCV) machinery > AP-3 cargo adaptor complex
Identifier: 22.3.1.4
Parent bin: Vesicle trafficking > post-Golgi trafficking > clathrin coated vesicle (CCV) machinery
Child terms with annotated genes: Vesicle trafficking > post-Golgi trafficking > clathrin coated vesicle (CCV) machinery > AP-3 cargo adaptor complex > large subunit beta (AP3B) (1); Vesicle trafficking > post-Golgi trafficking > clathrin coated vesicle (CCV) machinery > AP-3 cargo adaptor complex > medium subunit mu (AP3M) (1); Vesicle trafficking > post-Golgi trafficking > clathrin coated vesicle (CCV) machinery > AP-3 cargo adaptor complex > small subunit sigma (AP3S) (1)
